Organism: Brassica juncea

Inferred computationally, by protein orthology, from the curated rice pathway; names of forms and residue numbers follow that pathway's proteins.

Steps in order:

Reaction 1: geranylgeranyl diphosphate+NADPH->dihydrogeranylgeranyl-PP+NADP+
Equation: geranylgeranyl diphosphate + NADPH -> dihydrogeranylgeranyl-PP + NADP+
Takes place in: plastid stroma
Catalysed by: Homologues of geranylgeranyl reductase (LOC_OS02G51080.1), oxidoreductase activity, acting on the CH-CH group of donors, NAD or NADP as acceptor (EC 1.3.1)
Where:
  geranylgeranyl diphosphate = 2-trans,6-trans,10-trans-geranylgeranyl diphosphate
  Homologues of geranylgeranyl reductase (LOC_OS02G51080.1) = any of BjuB03g15290S, BjuB05g04390S, BjuA02g21980S, BjuA07g34160S
Next: step 2

Reaction 2: dihydrogeranylgeranyl-PP+NADPH->tetrahydrogeranylgeranyl-PP+NADP+
Equation: NADPH + dihydrogeranylgeranyl-PP -> tetrahydrogeranylgeranyl-PP + NADP+
Takes place in: plastid stroma
Catalysed by: Homologues of geranylgeranyl reductase (LOC_OS02G51080.1), oxidoreductase activity, acting on the CH-CH group of donors, NAD or NADP as acceptor (EC 1.3.1)
Next: step 3

Reaction 3: tetrahydrogeranylgeranyl-PP+NADPH->phytyl-PP+NADP+
Equation: tetrahydrogeranylgeranyl-PP + NADPH -> phytyl-PP + NADP+
Takes place in: plastid stroma
Catalysed by: Homologues of geranylgeranyl reductase (LOC_OS02G51080.1), oxidoreductase activity, acting on the CH-CH group of donors, NAD or NADP as acceptor (EC 1.3.1)
Where:
  phytyl-PP = (E)-3,7,11,15-tetramethylhexadec-2-en-1-yl diphosphate

Genes (4): BjuA02g21980S, BjuA07g34160S, BjuB03g15290S, BjuB05g04390S

These steps make up the pathway: Phytyl-PP biosynthesis
Plant Reactome R-BJU-1119602; GO: phytyl diphosphate biosynthetic process (GO:0033521)

Part of: Secondary metabolism